L-histidine degradation into L-glutamate in Mixta intestinalis

Class: Amino-acid degradation. Proteins placed by automatic annotation (unreviewed entries).

Sub-pathway: N-formimidoyl-L-glutamate from L-histidine
Step 1 of 3: histidine ammonia-lyase (EC 4.3.1.3). Genes: hutH (C7M51_00055, A0A6P1PUR3)
  L-histidine = trans-urocanate + NH4(+) [RHEA:21232]
Step 2 of 3: urocanate hydratase (EC 4.2.1.49). Genes: hutU (C7M51_00056, A0A6P1PU38)
  4-imidazolone-5-propanoate = trans-urocanate + H2O [RHEA:13101]
Step 3 of 3: imidazolonepropionase (EC 3.5.2.7). Genes: hutI (C7M51_00059, A0A6P1PTL7)
  4-imidazolone-5-propanoate + H2O = N-formimidoyl-L-glutamate [RHEA:23660]

Sub-pathway: L-glutamate from N-formimidoyl-L-glutamate (hydrolase route)
Step 1 of 1: formimidoylglutamase (EC 3.5.3.8). Genes: hutG (C7M51_00058, A0A6P1PVG7)
  N-formimidoyl-L-glutamate + H2O = formamide + L-glutamate [RHEA:22492]
